# Pantothenate and CoA biosynthesis - Gottschalkia acidurici
KEGG pathway cad00770
Organism: Gottschalkia acidurici (Prokaryotes > Bacteria > other Bacillota > Gottschalkia)
Genes are placed on KEGG's reference pathway by orthology. The organism may not use every step.
Class: Metabolism > Metabolism of cofactors and vitamins

Coenzyme A biosynthesis, pantothenate => CoA (module M00120, complete in this genome)
(1) Pantothenate => D-4'-Phosphopantothenate. ATP + Pantothenate <=> ADP + D-4'-Phosphopantothenate (R03018, EC 2.7.1.33). Catalysed by type III pantothenate kinase: coaX (Curi_c23640).
(2) D-4'-Phosphopantothenate => (R)-4'-Phosphopantothenoyl-L-cysteine. CTP + D-4'-Phosphopantothenate + L-Cysteine <=> CMP + Diphosphate + (R)-4'-Phosphopantothenoyl-L-cysteine (R04231, EC 6.3.2.5). Catalysed by phosphopantothenoylcysteine decarboxylase / phosphopantothenate---cysteine ligase: coaBC (Curi_c16870).
(3) (R)-4'-Phosphopantothenoyl-L-cysteine => Pantetheine 4'-phosphate. (R)-4'-Phosphopantothenoyl-L-cysteine <=> Pantetheine 4'-phosphate + CO2 (R03269, EC 4.1.1.36). Catalysed by phosphopantothenoylcysteine decarboxylase / phosphopantothenate---cysteine ligase: coaBC.
(4) Pantetheine 4'-phosphate <=> Dephospho-CoA. ATP + Pantetheine 4'-phosphate <=> Diphosphate + Dephospho-CoA (R03035, EC 2.7.7.3). Catalysed by pantetheine-phosphate adenylyltransferase: coaD (Curi_c16620).
(5) Dephospho-CoA => CoA. ATP + Dephospho-CoA <=> ADP + CoA (R00130, EC 2.7.1.24). Catalysed by dephospho-CoA kinase: coaE (Curi_c09900).

Pantothenate biosynthesis, valine/L-aspartate => pantothenate (module M00119, partly present)
(1) L-Valine <=> 3-Methyl-2-oxobutanoic acid. L-Valine + 2-Oxoglutarate <=> 3-Methyl-2-oxobutanoic acid + L-Glutamate (R01214, EC 2.6.1.42). Catalysed by branched-chain amino acid aminotransferase: Curi_c05890, ilvE (Curi_c26700).
(2) 3-Methyl-2-oxobutanoic acid => 2-Dehydropantoate. 5,10-Methylenetetrahydrofolate + 3-Methyl-2-oxobutanoic acid + H2O <=> Tetrahydrofolate + 2-Dehydropantoate (R01226, EC 2.1.2.11). Catalysed by 3-methyl-2-oxobutanoate hydroxymethyltransferase: panB (Curi_c25860).
(3) 2-Dehydropantoate <=> (R)-Pantoate. Reaction R02472. No gene is listed for this step.
(4) New starting compound: L-Aspartate => beta-Alanine. L-Aspartate <=> beta-Alanine + CO2 (R00489, EC 4.1.1.11). Catalysed by aspartate 1-decarboxylase: panD (Curi_c25840).
(5) (R)-Pantoate + beta-Alanine => Pantothenate. ATP + (R)-Pantoate + beta-Alanine <=> AMP + Diphosphate + Pantothenate (R02473, EC 6.3.2.1). Catalysed by pantoate--beta-alanine ligase: panC (Curi_c25850).

Further reactions
- 3-Aminopropanal => beta-Alanine. 3-Aminopropanal + NAD+ + H2O <=> beta-Alanine + NADH + H+ (R00904, EC 1.2.1.3). Catalysed by aldehyde dehydrogenase (NAD+): alkH (Curi_c27520).
- Pyruvate => (S)-2-Acetolactate. (S)-2-Acetolactate + CO2 <=> 2 Pyruvate (R00226, EC 2.2.1.6). Catalysed by acetolactate synthase I/II/III large subunit: ilvB1 (Curi_c12160), ilvB2 (Curi_c12360); acetolactate synthase I/III small subunit: ilvH (Curi_c12170).
- (S)-2-Acetolactate => (R)-2,3-Dihydroxy-3-methylbutanoate. (R)-2,3-Dihydroxy-3-methylbutanoate + NADP+ <=> (S)-2-Acetolactate + NADPH + H+ (R04439, EC 1.1.1.86). Catalysed by ketol-acid reductoisomerase: ilvC (Curi_c12340).
- (R)-2,3-Dihydroxy-3-methylbutanoate => 3-Methyl-2-oxobutanoic acid. (R)-2,3-Dihydroxy-3-methylbutanoate <=> 3-Methyl-2-oxobutanoic acid + H2O (R04441, EC 4.2.1.9). Catalysed by dihydroxy-acid dehydratase: ilvD (Curi_c12350).
- Pantetheine => Pantetheine 4'-phosphate. ATP + Pantetheine <=> ADP + Pantetheine 4'-phosphate (R02971, EC 2.7.1.33). Catalysed by type III pantothenate kinase: coaX.
- N-((R)-Pantothenoyl)-L-cysteine => (R)-4'-Phosphopantothenoyl-L-cysteine. ATP + N-((R)-Pantothenoyl)-L-cysteine <=> ADP + (R)-4'-Phosphopantothenoyl-L-cysteine (R04391, EC 2.7.1.33). Catalysed by type III pantothenate kinase: coaX.

Modules complete in this genome
- Valine/isoleucine biosynthesis, pyruvate => valine / 2-oxobutanoate => isoleucine (M00019)
- Coenzyme A biosynthesis, pantothenate => CoA (M00120)
